Carbohydrates and related molecules in Alkalibacterium pelagium DSM 19183
Subsystem of EMBL GEMs Alkalibacterium pelagium DSM 19183, a genome-scale metabolic model of Alkalibacterium pelagium DSM 19183. It holds 12 reactions and 12 genes.
The model file names no subsystems; reactions are grouped by the subsystem or pathway that their identifiers have in BiGG, VMH, KEGG or MetaCyc, so a group may be only a fragment of its pathway.

1. Aldehyde dehydrogenase  propanal  NAD
   H2O + NAD+ + Propanal → 2 H+ + NADH + Propionate (n-C3:0)  (cytosol)
   Genes: WP_091481095.1

2. Arabinose reductase, EC 1.1.1.2, 1.1.1.21
   L-Arabinose + H+ + NADPH ⇌ NADP+ + L Arabinitol  (cytosol)
   Genes: WP_091478491.1

3. Beta glucosidase  cellobiose, EC 3.2.1.21, 3.2.1.74
   H2O + Cellobiose → 2 D-Glucose  (extracellular space)
   Genes: WP_091482090.1

4. Beta glucosidase  methyl alpha D glucoside, EC 3.2.1.21
   H2O + Alpha Methyl D glucoside → D-Glucose + Methanol  (extracellular space)
   Genes: WP_091482090.1

5. Beta glucosidase, EC 3.2.1.21
   H2O + Beta Methylglucoside → D-Glucose + Methanol  (extracellular space)
   Genes: WP_091482090.1

6. Glyoxalate carboligase, EC 4.1.1.47
   2 Glyoxylate + H+ → CO2 + 2 Hydroxy 3 oxopropanoate  (cytosol)
   Genes: WP_091480526.1

7. 2 hydroxy 3 oxopropionate reductase  NAD, EC 1.1.1, 1.1.1.60
   (R)-Glycerate + NAD+ ⇌ H+ + NADH + 2 Hydroxy 3 oxopropanoate  (cytosol)
   Genes: WP_091482500.1

8. Gluconokinase, EC 2.7.1.12
   ATP + D Gluconate → 6-Phospho-D-gluconate + ADP + H+  (cytosol)
   Genes: WP_091480118.1

9. Alpha N arabinofuranosidase
   3 H2O + Alpha L Arabinan → 3 L-Arabinose  (extracellular space)
   Genes: WP_091479105.1 or WP_091479117.1

10. Maltodextrin glucosidase  dextrin
   2 H2O + Dextrin → 2 D-Glucose  (cytosol)
   Genes: WP_091480166.1

11. B phosphoglucomutase, EC 5.4.2.6
   Beta D glucose 6 phosphate ⇌ Beta D Glucose 1 phosphate  (cytosol)
   Genes: WP_091480168.1

12. Salicin 6 phosphate glucohydrolase, EC 3.2.1.86
   H2O + Salicin 6-phosphate → D-Glucose 6-phosphate + 2 Hydroxymethyl phenol  (cytosol)
   Genes: WP_091478189.1 or WP_091483103.1

Genes: WP_091481095.1, WP_091478491.1, WP_091482090.1, WP_091480526.1, WP_091480118.1, WP_091482500.1, WP_091479105.1, WP_091479117.1, WP_091480166.1, WP_091480168.1, WP_091478189.1, WP_091483103.1